Organism: Mus musculus (translated from human by orthology)
Evidence: text mining, prediction, high-throughput screens or automatic expansion of pathway diagrams; not curated as such by hand

Text-mined or predicted regulation:
E2f4 (Transcription factor E2F4) regulates transcription of [this gene product] [HTRIdb, PAZAR, DoRothEA confidence D; PMID 17531812]
Transcription factors without a cited paper, each regulates transcription of [this gene product]: Arid2, Klf1, Kmt2a, Sox9, Thap1, Znf639 [ReMap, DoRothEA confidence D]; Ctcf, Egr1, Ets1, Fos, Foxa1, Gata2, Hnf4a, Prdm14, Stat1, Tfap2c, Tp53, Znf263 [PAZAR, DoRothEA confidence D]

Target: Cpeb2
Identifier: E9Q5X2